Putrescine degradation in Cynoglossus semilaevis

Class: Amine and polyamine degradation. Proteins placed by automatic annotation (unreviewed entries).

Sub-pathway: N-acetylputrescine from putrescine
Step 1 of 1: diamine N-acetyltransferase (EC 2.3.1.57). Genes: ENSCSEG00000015551.1 (A0A3P8WCG0), ENSCSEG00000018995.1 (A0A3P8WWM7)
  an alkane-alpha,omega-diamine + acetyl-CoA = an N-acetylalkane-alpha,omega-diamine + CoA + H(+) [RHEA:11116]
  spermidine + acetyl-CoA = N(1)-acetylspermidine + CoA + H(+) [RHEA:28150]
  spermine + acetyl-CoA = N(1)-acetylspermine + CoA + H(+) [RHEA:33099]
Step 1 of 1: diamine N-acetyltransferase (EC 2.3.1.57). Genes: ENSCSEG00000018995.1 (A0A3P8WWK4)
  an alkane-alpha,omega-diamine + acetyl-CoA = an N-acetylalkane-alpha,omega-diamine + CoA + H(+) [RHEA:11116]
  spermine + acetyl-CoA = N(1)-acetylspermine + CoA + H(+) [RHEA:33099]
  spermidine + acetyl-CoA = N(1)-acetylspermidine + CoA + H(+) [RHEA:28150]
